Protein neddylation in Ancylostoma duodenale

Class: Protein modification. Proteins placed by automatic annotation (unreviewed entries).

Other members. Genes: ANCDUO_23802 (A0A0C2C8U2), ANCDUO_25630 (A0A0C2F756), ANCDUO_25666 (A0A0C2FC51)
